Selenocysteinyl-tRNA(Sec) biosynthesis in Streptococcus penaeicida

Class: Aminoacyl-tRNA biosynthesis. Proteins placed by automatic annotation (unreviewed entries).

Sub-pathway: L-seryl-tRNA(Sec) from L-serine and tRNA(Sec)
Step 1 of 1: serine--tRNA ligase (EC 6.1.1.11). Genes: serS (AT575_01090, A0A2N8LE34)
  tRNA(Sec) + L-serine + ATP = L-seryl-tRNA(Sec) + AMP + diphosphate + H(+) [RHEA:42580]
  tRNA(Ser) + L-serine + ATP = L-seryl-tRNA(Ser) + AMP + diphosphate + H(+) [RHEA:12292]
